Glycolysis/gluconeogenesis in Faecalitalea cylindroides ATCC 27803
Subsystem of AGORA2 Faecalitalea cylindroides ATCC 27803, a genome-scale metabolic model of Faecalitalea cylindroides ATCC 27803, version 2.01. It holds 31 reactions and 32 genes.

reaction | equation | compartment | EC | gene rule | PMID
6PHBG: 6-phospho-beta-glucosidase | H2O + Salicin 6-phosphate -> 2-(Hydroxymethyl)phenol + D-Glucose 6-phosphate | cytosol | 3.2.1.86 | HMPREF0367_RS07900 or HMPREF0367_RS03865 or HMPREF0367_RS04190 or HMPREF0367_RS06960 or HMPREF0367_RS06990 or HMPREF0367_RS05620 or HMPREF0367_RS08790 or HMPREF0367_RS03850 or HMPREF0367_RS06855 or HMPREF0367_RS06845 | -
PGI: Glucose-6-Phosphate Isomerase | D-Glucose 6-phosphate <-> D-Fructose 6-phosphate | cytosol | 5.3.1.9 | HMPREF0367_RS06450 or HMPREF0367_RS07075 | -
G6PI3: beta-D-Glucose 6-phosphate ketol-isomerase | beta-D-glucose 6-phosphate <-> D-Fructose 6-phosphate | cytosol | 5.3.1.9 | HMPREF0367_RS06450 or HMPREF0367_RS07075 | -
PFK: Phosphofructokinase | ATP + D-Fructose 6-phosphate -> ADP + D-Fructose 1,6-bisphosphate + H+ | cytosol | 2.7.1.11 | HMPREF0367_RS02250 | -
FBA: Fructose-Bisphosphate Aldolase | D-Fructose 1,6-bisphosphate <-> Dihydroxyacetone phosphate + Glyceraldehyde 3-phosphate | cytosol | 4.1.2.13 | HMPREF0367_RS00855 | -
TPI: Triose-Phosphate Isomerase | Dihydroxyacetone phosphate <-> Glyceraldehyde 3-phosphate | cytosol | 5.3.1.1 | HMPREF0367_RS08630 | -
GAPD: Glyceraldehyde-3-Phosphate Dehydrogenase | Glyceraldehyde 3-phosphate + NAD+ + phosphate <-> 3-Phospho-D-glyceroyl phosphate + H+ + NADH | cytosol | 1.2.1.12, 1.2.1.59 | HMPREF0367_RS06205 | -
ACYP: Acylphosphatase | 3-Phospho-D-glyceroyl phosphate + H2O -> 3-Phospho-D-glycerate + H+ + phosphate | cytosol | 3.6.1.7 | HMPREF0367_RS09345 | -
PGK: Phosphoglycerate Kinase | 3-Phospho-D-glycerate + ATP <-> 3-Phospho-D-glyceroyl phosphate + ADP | cytosol | 2.7.2.3 | HMPREF0367_RS08635 | -
PGM: Phosphoglycerate Mutase | D-Glycerate 2-phosphate <-> 3-Phospho-D-glycerate | cytosol | 5.4.2.1, 5.4.2.11, 5.4.2.12 | HMPREF0367_RS03670 | -
6PHBG2: Salicin 6 phosphate glucohydrolase | H2O + Salicin 6-phosphate -> 2-(Hydroxymethyl)phenol + beta-D-glucose 6-phosphate | cytosol | 3.2.1.86 | HMPREF0367_RS04190 or HMPREF0367_RS06960 or HMPREF0367_RS03865 or HMPREF0367_RS07900 or HMPREF0367_RS03850 or HMPREF0367_RS08790 or HMPREF0367_RS06845 or HMPREF0367_RS06855 or HMPREF0367_RS06990 or HMPREF0367_RS05620 | -
AB6PGH: Arbutin 6-phosphate glucohydrolase | Arbutin 6-phosphate + H2O -> D-Glucose 6-phosphate + Hydroquinone | cytosol | 3.2.1.86 | HMPREF0367_RS03865 or HMPREF0367_RS07900 or HMPREF0367_RS06960 or HMPREF0367_RS04190 or HMPREF0367_RS05620 or HMPREF0367_RS06990 or HMPREF0367_RS06845 or HMPREF0367_RS06855 or HMPREF0367_RS03850 or HMPREF0367_RS08790 | -
AB6PGH2: Arbutin 6-phosphate glucohydrolase | Arbutin 6-phosphate + H2O -> beta-D-glucose 6-phosphate + Hydroquinone | cytosol | 3.2.1.86 | HMPREF0367_RS06990 or HMPREF0367_RS05620 or HMPREF0367_RS08790 or HMPREF0367_RS03850 or HMPREF0367_RS06855 or HMPREF0367_RS06845 or HMPREF0367_RS07900 or HMPREF0367_RS03865 or HMPREF0367_RS04190 or HMPREF0367_RS06960 | -
ALCD2x: alcohol dehydrogenase (ethanol) | Ethanol + NAD+ <-> Acetaldehyde + H+ + NADH | cytosol | 1.1.1.1, 1.1.1.71 | HMPREF0367_RS08240 or HMPREF0367_RS05660 | -
ALDD2x: Aldehyde Dehydrogenase (Acetaldehyde, NAD) | Acetaldehyde + H2O + NAD+ -> Acetate + 2 H+ + NADH | cytosol | 1.2.1.3, 1.2.1.5 | HMPREF0367_RS05665 | -
ACS: Acetyl Coenzyme A Synthetase | Acetate + ATP + CoA -> Acetyl-CoA + AMP + Diphosphate | cytosol | 6.2.1.1 | - | -
BGLA1: 6-phospho-beta-glucosidase | 6-Phospho-beta-D-glucosyl-(1,4)-D-glucose + H2O -> D-Glucose 6-phosphate + D-glucose | cytosol | 3.2.1.86 | HMPREF0367_RS06990 or HMPREF0367_RS05620 or HMPREF0367_RS03850 or HMPREF0367_RS08790 or HMPREF0367_RS06845 or HMPREF0367_RS06855 or HMPREF0367_RS07900 or HMPREF0367_RS03865 or HMPREF0367_RS04190 or HMPREF0367_RS06960 | -
HEX1: Hexokinase (D-Glucose:ATP) | ATP + D-glucose -> ADP + D-Glucose 6-phosphate + H+ | cytosol | 2.7.1.1, 2.7.1.2 | - | -
ENO: Enolase | D-Glycerate 2-phosphate <-> H2O + Phosphoenolpyruvate | cytosol | 4.2.1.11 | HMPREF0367_RS03810 | -
PYK: Pyruvate Kinase | ADP + H+ + Phosphoenolpyruvate -> ATP + Pyruvate | cytosol | 2.7.1.40 | HMPREF0367_RS02245 | -
LDH_L: L-Lactate Dehydrogenase | L-lactate + NAD+ <-> H+ + NADH + Pyruvate | cytosol | 1.1.1.27 | (HMPREF0367_RS06555 or HMPREF0367_RS02510) or HMPREF0367_RS06580 | -
PPDK: Pyruvate,phosphate dikinase. | ATP + phosphate + Pyruvate -> AMP + H+ + Phosphoenolpyruvate + Diphosphate | cytosol | 2.7.9.1 | HMPREF0367_RS02990 or HMPREF0367_RS09025 | -
r0122: GTP:Pyruvate O2-Phosphotransferase | GDP + H+ + Phosphoenolpyruvate -> GTP + Pyruvate | cytosol | 2.7.1.40 | HMPREF0367_RS02245 | -
r0153: CTP:Pyruvate O2-Phosphotransferase | CDP + H+ + Phosphoenolpyruvate -> CTP + Pyruvate | cytosol | 2.7.1.40 | HMPREF0367_RS02245 | -
r0165: UTP:Pyruvate O2-Phosphotransferase | H+ + Phosphoenolpyruvate + UDP -> Pyruvate + UTP | cytosol | 2.7.1.40 | HMPREF0367_RS02245 | -
r0280: DATP:Pyruvate O2-Phosphotransferase | dADP + H+ + Phosphoenolpyruvate -> dATP + Pyruvate | cytosol | 2.7.1.40 | HMPREF0367_RS02245 | -
r0413: DATP:Pyruvate O2-Phosphotransferase | dGDP + H+ + Phosphoenolpyruvate -> dGTP + Pyruvate | cytosol | 2.7.1.40 | HMPREF0367_RS02245 | -
FRUK: fructose-1-phosphate kinase | ATP + D-Fructose 1-phosphate -> ADP + D-Fructose 1,6-bisphosphate + H+ | cytosol | 2.7.1.56 | HMPREF0367_RS07030 | -
GLGC: glucose-1-phosphate adenylyltransferase | ATP + D-Glucose 1-phosphate + H+ -> ADP alpha-D-glucoside(2-) + Diphosphate | cytosol | 2.7.7.27 | HMPREF0367_RS06165 and HMPREF0367_RS06170 | -
PFK_2: Phosphofructokinase | ATP + D-Tagatose 6-phosphate -> ADP + H+ + D-Tagatose 1,6-biphosphate | cytosol | 2.7.1.11 | HMPREF0367_RS02250 | -
r0392: D-Glyceraldehyde:NAD+ Oxidoreductase Ec:1.2.1.3 | D-Glyceraldehyde + H2O + NAD+ <-> D-glycerate + 2 H+ + NADH | cytosol | 1.2.1.3 | HMPREF0367_RS05665 | -